pyrimidine ribonucleotides interconversion

Organism: Glycine max
Source: SoyCyc table of 20230103 (computationally predicted pathway/genome database)

Reactions in order:
1. 2 H2O + UTP => 2 H+ + 2 phosphate + UMP (EC 3.6.1.5; RXN-12199)
   enzyme: apyrase, encoded by Glyma.19G108500, Glyma.13G029700, Glyma.11G089700, Glyma.01G047100, Glyma.01G154700, Glyma.02G107700, Glyma.02G069900, Glyma.20G057700, Glyma.16G043400, Glyma.16G077100, Glyma.16G043300, Glyma.16G110400, Glyma.16G043700, Glyma.16G043500, Glyma.16G151400
   follows step 5
2. UDP + H2O => phosphate + UMP + H+ (EC 3.6.1.6; RXN-12197)
   no enzyme is linked to this step in the database
   follows step 3
3. ATP + UMP => ADP + UDP (EC 2.7.4.22, 2.7.4.14; RXN-12002)
   enzyme: UMP kinase, encoded by Glyma.20G189033, Glyma.12G004200, Glyma.10G065100, Glyma.10G201400, Glyma.08G147500, Glyma.07G121000, Glyma.09G232300, Glyma.13G149900, Glyma.05G095600, Glyma.05G189900, Glyma.03G102700
   follows step 1
4. H2O + UTP => H+ + phosphate + UDP (EC 3.6.1.15; RXN-12196)
   no enzyme is linked to this step in the database
   follows step 5
5. ATP + UDP => ADP + UTP (EC 2.7.4.6; UDPKIN-RXN)
   no enzyme is linked to this step in the database
   follows step 3
6. ATP + UTP + L-glutamine + H2O => 2 H+ + ADP + phosphate + CTP + L-glutamate (EC 6.3.4.2; CTPSYN-RXN)
   enzyme: CTP synthetase, encoded by Glyma.03G039318, Glyma.15G217500, Glyma.15G266600, Glyma.08G232600, Glyma.08G264800, Glyma.08G161000, Glyma.10G014900, Glyma.02G014200, Glyma.16G096500
7. H2O + CTP => H+ + phosphate + CDP (EC 3.6.1.15; RXN-12195)
   enzyme: nucleoside-triphosphate phosphatase, encoded by Glyma.19G108500, Glyma.03G259500, Glyma.13G029700, Glyma.13G142600, Glyma.11G089700, Glyma.01G158800, Glyma.01G055800, Glyma.01G047100, Glyma.01G154700, Glyma.02G107700, Glyma.02G069900, Glyma.20G057700, Glyma.17G021000, Glyma.16G043400, Glyma.16G077100, Glyma.16G043300, Glyma.16G110400, Glyma.16G043700, Glyma.16G043500, Glyma.16G151400
8. ADP + CTP => ATP + CDP (EC 2.7.4.6; CDPKIN-RXN)
   enzyme: nucleoside-diphosphate kinase, encoded by Glyma.03G109500, Glyma.05G216700, Glyma.05G045200, Glyma.07G115900, Glyma.07G040700, Glyma.08G022500, Glyma.17G127400, Glyma.16G009300
   follows step 6
9. CDP + H2O => phosphate + CMP + H+ (EC 3.6.1.6; RXN-12198)
   enzyme: nucleoside diphosphate phosphatase, encoded by Glyma.19G108500, Glyma.13G029700, Glyma.11G089700, Glyma.01G047100, Glyma.01G154700, Glyma.02G107700, Glyma.02G069900, Glyma.20G057700, Glyma.20G057800, Glyma.17G087300, Glyma.16G043400, Glyma.16G077100, Glyma.16G043300, Glyma.16G110400, Glyma.16G043700, Glyma.16G043500, Glyma.16G151400
   follows step 7, 11
10. 2 H2O + CTP => 2 H+ + 2 phosphate + CMP (EC 3.6.1.5; RXN-12200)
   enzyme: apyrase, encoded by Glyma.19G108500, Glyma.13G029700, Glyma.11G089700, Glyma.01G047100, Glyma.01G154700, Glyma.02G107700, Glyma.02G069900, Glyma.20G057700, Glyma.16G043400, Glyma.16G077100, Glyma.16G043300, Glyma.16G110400, Glyma.16G043700, Glyma.16G043500, Glyma.16G151400
   follows step 6
11. ATP + CMP <=> ADP + CDP (EC 2.7.4.14, 2.7.4.25; RXN-11832)
   enzyme: CMP kinase, encoded by Glyma.12G004200, Glyma.07G121000, Glyma.09G232300, Glyma.03G102700
   follows step 9

Genes (50): Glyma.19G108500, Glyma.13G029700, Glyma.11G089700, Glyma.01G047100, Glyma.01G154700, Glyma.02G107700, Glyma.02G069900, Glyma.20G057700, Glyma.16G043400, Glyma.16G077100, Glyma.16G043300, Glyma.16G110400, Glyma.16G043700, Glyma.16G043500, Glyma.16G151400, Glyma.20G189033, Glyma.12G004200, Glyma.10G065100, Glyma.10G201400, Glyma.08G147500, Glyma.07G121000, Glyma.09G232300, Glyma.13G149900, Glyma.05G095600, Glyma.05G189900, Glyma.03G102700, Glyma.03G039318, Glyma.15G217500, Glyma.15G266600, Glyma.08G232600, Glyma.08G264800, Glyma.08G161000, Glyma.10G014900, Glyma.02G014200, Glyma.16G096500, Glyma.03G259500, Glyma.13G142600, Glyma.01G158800, Glyma.01G055800, Glyma.17G021000, Glyma.03G109500, Glyma.05G216700, Glyma.05G045200, Glyma.07G115900, Glyma.07G040700, Glyma.08G022500, Glyma.17G127400, Glyma.16G009300, Glyma.20G057800, Glyma.17G087300

Identifier: PWY-5687
Synonyms: pyrimidine biosynthesis
Pathway class: Pyrimidine Nucleotide Biosynthesis
Linked pathways: UMP -> UMP biosynthesis I

Summary (from the reference record of this pathway):
General Background Pyrimidine and purine nucleotides represent fundamental compounds central to both primary metabolism and many aspects of secondary plant metabolism. Involved in many cellular processes, pyrimidines are considered of vital importance for growth, development and reproduction [PMID 16669783, 9576794]. The de novo biosynthesis of pyrimidine ribonucleotides gives rise to uridine-5'-phosphate (UMP) from which all other pyrimidines within the cell are derived. Further phosphotransfer and nucleotide modification reactions (illustrated in this pathway) convert the monophosphate to diphosphate and triphosphate nucleotides. UDP is of special importance as it serves as a glycosyl carrier in a plethora of reactions involved in many primary and secondary metabolism pathways. About This Pathway The pyrimidine nucleotide metabolism enclosing phosphotransfer and nucleotide modification routes appears to connect to a network of interacting metabolic pathways involved in growth and development which is not well understood [PMID 15561724]. The first enzyme of the pathway, uridylate kinase, catalyzes the phosphorylation of UMP to form UDP. The enzyme from plants catalyzes both the formation of UDP and CDP from their corresponding monophosphates, and was thus named UMP/CMP kinase [PMID 15604701]. The conserved glycine-rich sequence GGPG(S/A)GK, a hallmark for all eukaryotic monophosphokinases [PMID 17143579], has been found of significant importance for ATP binding and enzyme catalysis [PMID 1303803]. The next enzyme in the pathway, nucleoside diphosphate kinase (NDK), catalyzes a reaction in which the terminal phosphate of a nucleoside-triphosphate is transferred to a nucleoside-diphosphate - in this case, the transfer of a phosphate from ATP to UDP, forming UTP. The enzyme has a broad substrate specificity, and is involved in the biosynthesis of several nucleoside-triphosphates, including formation of CTP from CDP. In Arabidopsis thaliana the enzyme is encoded by a small gene family and has been demonstrated to mediate polar auxin transport in plants [PMID 15927941] and interact with other proteins conferring stress tolerance [PMID 12506203]. Interconversion between thymidine and cytidine nucleosides is made possible by the glutamine (or ammonia)-dependnet enzyme CTP synthetase.
